Pathway: Homologous recombination - Calditerrivibrio nitroreducens
KEGG pathway cni03440
Organism: Calditerrivibrio nitroreducens (Prokaryotes > Bacteria > Deferribacterota > Calditerrivibrio)
Derived from the reference map by orthology, which does not show that the pathway is active here.
Class: Genetic Information Processing > Replication and repair

Homologous recombination (HR) is essential for the accurate repair of DNA double-strand breaks (DSBs), potentially lethal lesions. HR takes place in the late S-G2 phase of the cell cycle and involves the generation of a single-stranded region of DNA, followed by strand invasion, formation of a Holliday junction, DNA synthesis using the intact strand as a template, branch migration and resolution. It is investigated that RecA/Rad51 family proteins play a central role. The breast cancer susceptibility protein Brca2 and the RecQ helicase BLM (Bloom syndrome mutated) are tumor suppressors that maintain genome integrity, at least in part, through HR.

[Genes]
* Calni_0058: single-stranded-DNA-specific exonuclease RecJ [K07462; EC 3.1.-.-]
* Calni_0665: single-stranded-DNA-specific exonuclease RecJ [K07462; EC 3.1.-.-]
* Calni_0516: single-strand binding protein [K03111]
* Calni_0004: SMC domain protein [K03629]
* Calni_1374: DNA replication and repair protein RecR [K06187]
* Calni_0100: RecA protein [K03553]
* Calni_1232: Holliday junction DNA helicase RuvA [K03550]
* Calni_0999: Holliday junction DNA helicase RuvB [K03551; EC 5.6.2.4]
* Calni_1233: crossover junction endodeoxyribonuclease RuvC [K01159; EC 3.1.21.10]
* Calni_0577: putative transcriptional regulator [K03655; EC 5.6.2.4]
* Calni_0994: ATP-dependent DNA helicase RecG [K03655; EC 5.6.2.4]
* Calni_0109: DNA polymerase III, alpha subunit [K02337; EC 2.7.7.7]
* Calni_0003: DNA polymerase III, beta subunit [K02338; EC 2.7.7.7]
* Calni_1372: DNA polymerase III, subunits gamma and tau [K02343; EC 2.7.7.7]
* Calni_0471: DNA polymerase III delta [K02340; EC 2.7.7.7]
* Calni_0079: DNA polymerase III, epsilon subunit [K02342; EC 2.7.7.7]
* Calni_0770: DNA-directed DNA polymerase [K02342; EC 2.7.7.7]
* Calni_1210: DNA polymerase III, epsilon subunit [K02342; EC 2.7.7.7]
* Calni_0753: primosomal protein N' [K04066; EC 5.6.2.4]
